Organism: Rubrobacter radiotolerans. Proteins placed by automatic annotation (unreviewed entries).

Sub-pathway: D-glyceraldehyde 3-phosphate and glycerone phosphate from D-glucose
Step 2 of 4: glucose-6-phosphate isomerase (EC 5.3.1.9). Genes: pgi (RradSPS_3022, A0A023X8D1)
  alpha-D-glucose 6-phosphate = beta-D-fructose 6-phosphate [RHEA:11816]
Step 3 of 4: diphosphate--fructose-6-phosphate 1-phosphotransferase (EC 2.7.1.90). Genes: pfp (RradSPS_1865, A0A023X490)
  beta-D-fructose 6-phosphate + diphosphate = beta-D-fructose 1,6-bisphosphate + phosphate + H(+) [RHEA:13613]
Step 3 of 4: 6-phosphofructokinase (EC 2.7.1.11). Genes: pfkA (RradSPS_1632, A0A023X4I2)
  beta-D-fructose 6-phosphate + ATP = beta-D-fructose 1,6-bisphosphate + ADP + H(+) [RHEA:16109]
Step 4 of 4: fructose-bisphosphate aldolase (EC 4.1.2.13). Genes: RradSPS_0410 (A0A023X037), RradSPS_1112 (A0A023X309)
  beta-D-fructose 1,6-bisphosphate = D-glyceraldehyde 3-phosphate + dihydroxyacetone phosphate [RHEA:14729]

Sub-pathway: D-glyceraldehyde 3-phosphate from glycerone phosphate
Step 1 of 1: triose-phosphate isomerase (EC 5.3.1.1). Genes: tpiA (RradSPS_1781, A0A023X4V4)
  D-glyceraldehyde 3-phosphate = dihydroxyacetone phosphate [RHEA:18585]

Sub-pathway: pyruvate from D-glyceraldehyde 3-phosphate
Step 2 of 5: phosphoglycerate kinase (EC 2.7.2.3). Genes: pgk (RradSPS_1782, A0A023X521)
  (2R)-3-phosphoglycerate + ATP = (2R)-3-phospho-glyceroyl phosphate + ADP [RHEA:14801]
Step 4 of 5: phosphopyruvate hydratase (EC 4.2.1.11). Genes: eno (RradSPS_0799, A0A023X0W3)
  (2R)-2-phosphoglycerate = phosphoenolpyruvate + H2O [RHEA:10164]
Step 5 of 5: pyruvate kinase (EC 2.7.1.40). Genes: RradSPS_0800 (A0A023X1A7)
  pyruvate + ATP = phosphoenolpyruvate + ADP + H(+) [RHEA:18157]

Pathway: glycolysis (carbohydrate degradation) in Rubrobacter radiotolerans.
